EMBL GEMs Dechloromonas aromatica RCB, a genome-scale metabolic model of Dechloromonas aromatica RCB: subsystems with one or two reactions
The model file names no subsystems; reactions are grouped by the subsystem or pathway that their identifiers have in BiGG, VMH, KEGG or MetaCyc, so a group may be only a fragment of its pathway.

Ubiquinone and other terpenoid-quinone biosynthesis
1. 2 succinyl 6 hydroxy 2 4 cyclohexadiene 1 carboxylate synthase (2S6HCCi), EC 2.2.1.9, 2.5.1.64, 4.1.1.71
   2-Oxoglutarate + H+ + Isochorismate → 2-Succinyl-6-hydroxy-2,4-cyclohexadiene-1-carboxylate + CO2 + Pyruvate  (cytosol)
   Genes: WP_011288080.1

Benzoate degradation
1. 3-oxoadipyl-CoA thiolase (3OXCOAT), EC 2.3.1.174
   CoA + 3-Oxoadipyl-CoA → Acetyl-CoA + Succinyl-CoA  (cytosol)
   Genes: WP_011286143.1 or WP_011288750.1

Urea cycle and metabolism of amino groups
1. 4-Aminobutyraldehyde:NAD+ oxidoreductase (4ABUTD), EC 1.2.1.3
   4-Aminobutanal + H2O + NADP+ → 4-Aminobutanoate + 2 H+ + NADPH  (cytosol)
   Genes: WP_011286773.1

Aminosugars metabolism
1. Phosphoacetylglucosamine mutase (ACGAMPM), EC 5.4.2.3
   N-Acetyl-D-glucosamine 6-phosphate ⇌ N-Acetyl-D-glucosamine 1-phosphate  (cytosol)

Propanoate metabolism
1. Acetyl-CoA synthase (propionate) (ACS2), EC 6.2.1.17
   ATP + CoA + Propionate (n-C3:0) → AMP + Propanoyl-CoA + Diphosphate  (cytosol)
   Genes: WP_011285946.1 or WP_011288436.1

Nucleotides and nucleic acids
1. Deoxycytidine kinase (ADADir), EC 2.7.1.145, 2.7.1.213, 2.7.1.74
   ATP + Deoxycytidine → ADP + DCMP + H+  (cytosol)

Purine synthesis
1. Adenosine kinase (ADNK3)
   Adenosine + GTP → AMP + GDP + H+  (cytosol)
   Genes: WP_011289658.1
2. Adenosine kinase (ADNK4)
   Adenosine + DGTP → AMP + DGDP + H+  (cytosol)
   Genes: WP_011289658.1

Thiamine metabolism
1. 4 amino 5 hydroxymethyl 2 methylpyrimidine synthetase (AHMMPS)
   5-amino-1-(5-phospho-D-ribosyl)imidazole + 2 H+ → 4-Amino-5-hydroxymethyl-2-methylpyrimidine + Glycolaldehyde + Phosphate  (cytosol)

Purine metabolism (De novo)
1. Phosphoribosylaminoimidazole carboxylase  ATP dependent (AIRC1)
   5-amino-1-(5-phospho-D-ribosyl)imidazole + ATP + CO2 + H2O → 5-amino-1-(5-phospho-D-ribosyl)imidazole-4-carboxylate + ADP + 2 H+ + Phosphate  (cytosol)
   Genes: WP_011286215.1 and WP_041224169.1

IMP Biosynthesis
1. Phosphoribosylaminoimidazole carboxylase (AIRCr), EC 4.1.1.21
   5-amino-1-(5-phospho-D-ribosyl)imidazole + CO2 ⇌ 5-amino-1-(5-phospho-D-ribosyl)imidazole-4-carboxylate + H+  (cytosol)
   Genes: WP_011286215.1

Stickland Reaction
1. D-alanine transaminase (ALATA_D), EC 2.6.1.21
   2-Oxoglutarate + D-Alanine ⇌ D-Glutamate + Pyruvate  (cytosol)
   Genes: WP_011286059.1

Glycerolipid metabolism
1. Alcohol dehydrogenase  glycerol  NADP (ALCD19y), EC 1.1.1.72
   D-Glyceraldehyde + H+ + NADPH → Glycerol + NADP+  (cytosol)
   Genes: WP_011288489.1
2. D-Glyceraldehyde dehydrogenase (GLYALDDr), EC 1.2.1.3
   D-Glyceraldehyde + H2O + NAD+ → (R)-Glycerate + 2 H+ + NADH  (cytosol)
   Genes: WP_011286773.1

Urea cycle/amino group metabolism
1. Arginase (ARGN), EC 3.5.3.1
   L-Arginine + H2O → Ornithine + Urea  (cytosol)
   Genes: WP_011288202.1

Butanoate metabolism
1. R R  butanediol dehydrogenase (BTDD_RR), EC 1.1.1.4
   NAD+ + R R 2 3 Butanediol ⇌ H+ + NADH + R Acetoin  (cytosol)
   Genes: WP_041224801.1
2. HCO3 equilibration reaction (HCO3E), EC 4.2.1.1
   CO2 + H2O ⇌ H+ + Bicarbonate  (cytosol)
   Genes: WP_011287836.1 or WP_041224602.1 (can also be spontaneous)

Aromatic Compounds Degradation, B Ketoadipate pathway
1. Benzoate 1,2-dioxygenase (BZ12DOX), EC 1.14.12.10
   H+ + NADH + O2 + Benzoate → NAD+ + Cis-1,2-Dihydroxycyclohexa-3,5-diene-1-carboxylate  (cytosol)
   Genes: (WP_011288507.1 and WP_011288508.1) or (WP_011288506.1 and WP_011288507.1 and WP_011288508.1)
2. 1,2-dihydrodihydroxybenzoate dehydrogenase (BZDIOLDH), EC 1.3.1.25
   NAD+ + Cis-1,2-Dihydroxycyclohexa-3,5-diene-1-carboxylate → CO2 + NADH + Catechol  (cytosol)
   Genes: WP_011288509.1

Cellulose Metabolism
1. Cellobiose phosphorylase (CEPA), EC 2.4.1.20
   Phosphate + Cellobiose ⇌ D-Glucose 1-phosphate + D-Glucose  (cytosol)
   Genes: WP_011287793.1

cyanophycin metabolism
1. Cyanophycinase (CYPHYC)
   2 H2O + Cyanophycin (multi-Larginyl-poli [L--aspartic acid]) polimer (n+2) → L-Arginine + L-Aspartate + Cyanophycin (multi-Larginyl-poli [L--aspartic acid]) polimer (n)  (cytosol)
2. Cyanophycin sinthetase (CYPHYS)
   L-Arginine + L-Aspartate + 2 ATP + Cyanophycin (multi-Larginyl-poli [L--aspartic acid]) polimer (n) → 2 ADP + 2 H+ + 2 Phosphate + Cyanophycin (multi-Larginyl-poli [L--aspartic acid]) polimer (n+2)  (cytosol)
   Genes: WP_011288991.1

Membrane bioenergetics
1. Menauinol oxidase  72 protons (CYTB_B3)
   4 H+ [cytosol] + 0.5 O2 [cytosol] + Menaquinol 7 [cytosol] → H2O [cytosol] + 4 H+ [extracellular space] + Menaquinone 7 [cytosol]
2. NADH dehydrogenase  Menaquinone 7  no proton (NADH4)
   H+ + NADH + Menaquinone 7 → NAD+ + Menaquinol 7  (cytosol)
   Genes: WP_011287563.1 or WP_011288863.1

Purine metabolism
1. Deoxyadenosine kinase (DADNK), EC 2.7.1.76
   ATP + Deoxyadenosine → ADP + DAMP + H+  (cytosol)
2. Deoxyguanosine kinase (DGNSK), EC 2.7.1.113, 2.7.1.145, 2.7.1.74
   ATP + Deoxyguanosine → ADP + DGMP + H+  (cytosol)

Pyrimidine metabolism
1. DCTP deaminase (DCTPD2), EC 3.5.4.13
   CTP + H+ + H2O → Ammonium + UTP  (cytosol)
   Genes: WP_011286343.1
2. Nucleoside-triphosphatase (UTP) (NTP7), EC 3.6.1.5
   H2O + UTP → H+ + Phosphate + UDP  (cytosol)
   Genes: WP_011288027.1

UTP/CTP de novo Synthesis
1. DHORD3, EC 1.3.3.1
   (S)-Dihydroorotate + Menaquinone 6 ⇌ Orotate + Menaquinol 6  (cytosol)

Phenylacetyl-CoA pathway
1. 1,2-Dihydroxy-1,2-dihydrophenylacetyl-CoA Hydratase/Isomerase/Ketothiolase complex (DHPACCOAHIT)
   CoA + 2 H2O + 1,2-Dihydroxy-1,2-dihydrophenylacetyl-CoA → (3S)-3-Hydroxyadipyl-CoA + Acetyl-CoA + H+ + H2  (cytosol)
   Genes: (WP_011286139.1 and WP_011286143.1 and WP_011289192.1) or (WP_011286139.1 and WP_011286956.1 and WP_011288750.1)

Riboflavin metabolism
1. GTP cyclohydrolase II (GTPCII)
   GTP + 3 H2O → Formate + 2 H+ + Diphosphate + 2 5 Diamino 6 hydroxy 4 5 phosphoribosylamino pyrimidine  (cytosol)
   Genes: WP_011289462.1
2. Diaminohydroxyphosphoribosylaminopyrimidine deaminase (DHPPDA)
   H+ + H2O + 2 5 Diamino 6 hydroxy 4 5 phosphoribosylamino pyrimidine → 5-Amino-6-(5'-phosphoribosylamino)uracil + Ammonium  (cytosol)
   Genes: WP_011286371.1

Methane metabolism
1. Formate dehydrogenase (FDH), EC 1.2.1.2
   Formate + NAD+ → CO2 + NADH  (cytosol)
   Genes: WP_011287565.1 and WP_011287566.1 and WP_011287567.1

Iron uptake and metabolism
1. Flavodoxin reductase (NADPH) (FLDR2)
   2 Flavodoxin semi oxidized + NADPH → 2 Flavodoxin reduced + H+ + NADP+  (cytosol)
   Genes: WP_011287241.1 and WP_011288992.1

Glyoxylate and dicarboxylate metabolism
1. Glycolate oxidase (GLYCTO1), EC 1.1.3.15
   Glycolate + O2 → Glyoxylate + Hydrogen peroxide  (cytosol)
   Genes: WP_011289841.1 or (WP_011289039.1 and WP_011289040.1 and WP_011289041.1)
2. Glyoxylate oxidase (GLXO1)
   Glyoxylate + H2O + NAD+ → 2 H+ + NADH + Oxalate  (cytosol)
   Genes: WP_011286773.1

Glutathione metabolism
1. Glutathione peridoxase (GTHPi), EC 1.11.1.9
   2 Reduced glutathione + Hydrogen peroxide → Oxidized glutathione + 2 H2O  (cytosol)
   Genes: WP_011286254.1 or WP_011286855.1
2. Glutathione hydralase (periplasmic) (GTHRDH_syn), EC 3.4.19, 3.4.19.13
   Reduced glutathione + H2O → Cys-Gly + L-Glutamate  (cytosol)

Tyrosine metabolism
1. 2-hydroxyhepta-2,4-diene-1,7-dioate isomerase (HHDDI)
   2-Hydroxyhepta-2-4-dienedioate ⇌ 2-Oxohept-3-ene-1,7-dioate  (cytosol)
   Genes: WP_011289093.1
2. 2-oxo-hept-3-ene-1,7-dioate hydratase (OHEDH), EC 4.2.1.-
   H2O + 2-Oxohept-3-ene-1,7-dioate → 2,4-Dihydroxyhept-2-enedioate  (cytosol)
   Genes: WP_011289506.1

Terpenoid backbone biosynthesis
1. Hydroxymethylglutaryl-CoA lyase (HMGL), EC 4.1.3.4
   Hydroxymethylglutaryl CoA → Acetoacetate + Acetyl-CoA  (cytosol)
   Genes: WP_011285855.1

Carbohydrates and related molecules
1. Methyl cis aconitase (MCA)
   2-Methylcitrate ⇌ Methylisocitrate  (cytosol)

Polyprenyl Metabolism
1. 2C-methyl-D-erythritol 2,4 cyclodiphosphate dehydratase (MECDPDH)
   2-C-methyl-D-erythritol 2,4-cyclodiphosphate + H+ → 1-hydroxy-2-methyl-2-(E)-butenyl 4-diphosphate + H2O  (cytosol)
   Genes: WP_011288713.1

Inositol phosphate metabolism
1. Myo Inositol 1 phosphate synthase (MI1PS), EC 5.5.1.4
   D-Glucose 6-phosphate → 1D-myo-Inositol 1-phosphate  (cytosol)

Channel-type facilitator
1. Nitrite transport, extracellular (NARK)
   Nitrite [cytosol] → Nitrite [extracellular space]
   Genes: WP_011286126.1

Other
1. Ammomnium proton dissociation (NH3c)
   H+ + Ammonia ⇌ Ammonium  (cytosol)
   Genes: none (spontaneous)

Biomass and maintenance functions
1. Nucleoside-triphosphatase (ATP) (NTP1), EC 3.6.4.9
   ATP + H2O → ADP + H+ + Phosphate  (cytosol)
   Genes: WP_011286688.1 or WP_011286709.1 or WP_011288732.1
2. ATP maintenance requirement (ATPM), EC 3.6.1.15, 3.6.1.3, 3.6.1.5
   ATP + H2O → ADP + H+ + Phosphate  (cytosol)
   Genes: none (spontaneous)

Nitrite metabolism
1. NTRARz
   Nitrate + Reduced thioredoxin → H2O + Nitrite + Oxidized thioredoxin  (cytosol)
   Genes: WP_041224177.1

Gluconeogenesis
1. Pyruvate dehydrogenase (lipoamide) (PDHa), EC 1.2.4.1
   H+ + Pyruvate + Lipoamide → CO2 + S-Acetyldihydrolipoamide  (cytosol)
   Genes: WP_011286208.1
2. Pyruvate dehydrogenase (dihydrolipoamide) reversible (PDHbr), EC 2.3.1.12
   CoA + S-Acetyldihydrolipoamide ⇌ Acetyl-CoA + Dihydrolipoamide  (cytosol)
   Genes: WP_011286207.1

Phenylalanine metabolism
1. Phenylacetyl-CoA oxygenase/reductase (PHACOAOR)
   H2 + O2 + Phenylacetyl-CoA → 1,2-Dihydroxy-1,2-dihydrophenylacetyl-CoA  (cytosol)
   Genes: WP_011286145.1 and WP_011286146.1 and WP_011286147.1 and WP_011286148.1 and WP_011286149.1

Respiration
1. Polyphosphate kinase (PPK2r)
   ATP + Diphosphate → ADP + Inorganic triphosphate  (cytosol)
   Genes: WP_011288552.1 or WP_011289310.1
2. Polyphosphate kinase (PPKr)
   ATP + Phosphate → ADP + Diphosphate  (cytosol)
   Genes: WP_011289310.1

Redox Metabolism
1. Peroxidase (multiple substrates) (PRDX), EC 1.11.1.7
   Hydrogen peroxide + Methanol → Formaldehyde + 2 H2O  (cytosol)
   Genes: WP_011289559.1

Alternate Carbon source
1. Raffinose hydrolase (RAFHpp), EC 3.2.1.26
   H2O + Raffinose → D-Fructose + Melibiose  (periplasm)

Nucleotides
1. Sulfate adenylyltransferase (SADT), EC 2.7.7.4
   ATP + H+ + Sulfate → Adenosine 5'-phosphosulfate + Diphosphate  (cytosol)
   Genes: WP_011288672.1 and WP_011288673.1

Secondary transporters
1. D sorbitol transport in via proton symport (SBTt2)
   H+ [extracellular space] + D-Sorbitol [extracellular space] → H+ [cytosol] + D-Sorbitol [cytosol]

Oxidoreduction of electron transfer metabolites
1. Succinyl-coA reductase (NADPH) (SSCOARy), EC 1.2.1.76
   H+ + NADPH + Succinyl-CoA ⇌ CoA + NADP+ + Succinic semialdehyde  (cytosol)
   Genes: WP_011289473.1

Aromatic Compound degradation
1. Succinyl:benzoate CoA transferase (SUCBZT1)
   4 H+ + Succinyl-CoA + Benzoate ⇌ Succinate + Benzoyl-CoA  (cytosol)
   Genes: WP_011288438.1
2. Succinyl:4-hydroxybenzoate CoA transferase (SUCBZT2)
   4-Hydroxybenzoate + Succinyl-CoA ⇌ Succinate + 4 hydroxybenoyl CoA  (cytosol)
   Genes: WP_011288438.1

SUCC transport
1. Succinate transport via ABC system (SUCCabc)
   ATP [cytosol] + H2O [cytosol] + Succinate [extracellular space] → ADP [cytosol] + H+ [cytosol] + Phosphate [cytosol] + Succinate [cytosol]
   Genes: WP_011289116.1

FUM transport
1. Succinate:fumarate antiporter (SUCFUMt)
   Succinate [cytosol] + Fumarate [extracellular space] ⇌ Fumarate [cytosol] + Succinate [extracellular space]
   Genes: WP_011289902.1

Cofactor and Prosthetic Group Metabolism
1. Hydrogen peroxide reductase (thioredoxin) (THIORDXi), EC 1.11.1.16
   Hydrogen peroxide + Reduced thioredoxin → 2 H2O + Oxidized thioredoxin  (cytosol)
   Genes: (WP_011286693.1 and WP_041224984.1) or (WP_011288111.1 and WP_041224984.1) or (WP_011288725.1 and WP_041224984.1)

ATP-driven transport
1. L-threonine transport via ABC system (THRabc)
   ATP [cytosol] + H2O [cytosol] + L-Threonine [extracellular space] → ADP [cytosol] + H+ [cytosol] + Phosphate [cytosol] + L-Threonine [cytosol]
   Genes: WP_011286041.1 and WP_011286132.1 and WP_041224157.1 and WP_041224162.1 and WP_041224415.1

Tryptophan metabolism
1. Tryptophan transaminase (TRPTA), EC 2.6.1.27
   2-Oxoglutarate + L-Tryptophan ⇌ L-Glutamate + Indolepyruvate  (cytosol)
   Genes: WP_011286828.1 or WP_011287076.1

Aminosugar metabolism
1. UDP-N-acetyl-D-glucosamine 2-epimerase (Hydrolysis) (UAG2EMA), EC 5.1.3.7
   H2O + UDP-N-acetyl-D-glucosamine → N-Acetyl-D-mannosamine + H+ + UDP  (cytosol)
   Genes: WP_011287029.1

UREA CYCLE
1. Urease (UREA), EC 3.5.1.5
   2 H+ + H2O + Urea → CO2 + 2 Ammonium  (cytosol)
   Genes: (WP_011287186.1 and WP_011287187.1 and WP_041224272.1) or (WP_011287182.1 and WP_011287183.1 and WP_011287184.1 and WP_011287186.1 and WP_011287187.1 and WP_011287188.1 and WP_041224272.1)

Transport, ABC system
1. Urea transport via ABC system (periplasm) (UREAabcpp)
   ATP [cytosol] + H2O [cytosol] + Urea [periplasm] → ADP [cytosol] + H+ [cytosol] + Phosphate [cytosol] + Urea [cytosol]
   Genes: WP_011287192.1 and WP_011287193.1 and WP_011287194.1 and WP_011287201.1 and WP_011289764.1